Coenzyme M-coenzyme B heterodisulfide reduction in candidate division MSBL1 archaeon SCGC-AAA261F19

Class: Cofactor metabolism. Proteins placed by automatic annotation (unreviewed entries).

Other members. Genes: AKJ45_00080 (A0A133VBR5)
